Lysine biosynthesis - Thalassovita mediterranea
KEGG pathway tmd00300
Organism: Thalassovita mediterranea (Prokaryotes > Bacteria > Alphaproteobacteria > Thalassovita)
Projected from a reference pathway through KEGG orthologs, so not all of it need apply to this organism.
Class: Metabolism > Amino acid metabolism

Lysine biosynthesis, succinyl-DAP pathway, aspartate => lysine (module M00016, partly present):
1) L-Aspartate => 4-Phospho-L-aspartate. ATP + L-Aspartate <=> ADP + 4-Phospho-L-aspartate (R00480, EC 2.7.2.4). Catalysed by aspartate kinase: KUV46_03410, KUV46_08270.
2) 4-Phospho-L-aspartate => L-Aspartate 4-semialdehyde. L-Aspartate 4-semialdehyde + Orthophosphate + NADP+ <=> 4-Phospho-L-aspartate + NADPH + H+ (R02291, EC 1.2.1.11). Catalysed by aspartate-semialdehyde dehydrogenase: KUV46_06035.
3) L-Aspartate 4-semialdehyde => (2S,4S)-4-Hydroxy-2,3,4,5-tetrahydrodipicolinate. L-Aspartate 4-semialdehyde + Pyruvate <=> (2S,4S)-4-Hydroxy-2,3,4,5-tetrahydrodipicolinate + H2O (R10147, EC 4.3.3.7). Catalysed by 4-hydroxy-tetrahydrodipicolinate synthase: dapA (KUV46_00465).
4) (2S,4S)-4-Hydroxy-2,3,4,5-tetrahydrodipicolinate => 2,3,4,5-Tetrahydrodipicolinate. 2,3,4,5-Tetrahydrodipicolinate + NAD+ + H2O <=> (2S,4S)-4-Hydroxy-2,3,4,5-tetrahydrodipicolinate + NADH + H+ (R04198, EC 1.17.1.8). Catalysed by 4-hydroxy-tetrahydrodipicolinate reductase: dapB (KUV46_02055). Alternatively: 2,3,4,5-Tetrahydrodipicolinate + NADP+ + H2O <=> (2S,4S)-4-Hydroxy-2,3,4,5-tetrahydrodipicolinate + NADPH + H+ (R04199, EC 1.17.1.8). Catalysed by 4-hydroxy-tetrahydrodipicolinate reductase: dapB.
5) 2,3,4,5-Tetrahydrodipicolinate => N-Succinyl-2-L-amino-6-oxoheptanedioate. Succinyl-CoA + 2,3,4,5-Tetrahydrodipicolinate + H2O <=> CoA + N-Succinyl-2-L-amino-6-oxoheptanedioate (R04365, EC 2.3.1.117). Catalysed by 2,3,4,5-tetrahydropyridine-2,6-dicarboxylate N-succinyltransferase: dapD (KUV46_09290).
6) N-Succinyl-2-L-amino-6-oxoheptanedioate <=> N-Succinyl-LL-2,6-diaminoheptanedioate. N-Succinyl-LL-2,6-diaminoheptanedioate + 2-Oxoglutarate <=> N-Succinyl-2-L-amino-6-oxoheptanedioate + L-Glutamate (R04475, EC 2.6.1.17). Catalysed by acetylornithine/N-succinyldiaminopimelate aminotransferase: KUV46_11335.
7) N-Succinyl-LL-2,6-diaminoheptanedioate => LL-2,6-Diaminoheptanedioate. Reaction R02734. No gene is listed for this step.
8) LL-2,6-Diaminoheptanedioate <=> meso-2,6-Diaminoheptanedioate (R02735, EC 5.1.1.7). Catalysed by diaminopimelate epimerase: dapF (KUV46_05975).
9) meso-2,6-Diaminoheptanedioate => L-Lysine. meso-2,6-Diaminoheptanedioate <=> L-Lysine + CO2 (R00451, EC 4.1.1.20). Catalysed by diaminopimelate decarboxylase: lysA (KUV46_05950).

Further reactions:
meso-2,6-Diaminoheptanedioate => UDP-N-acetylmuramoyl-L-alanyl-gamma-D-glutamyl-meso-2,6-diaminopimelate. ATP + UDP-N-acetylmuramoyl-L-alanyl-D-glutamate + meso-2,6-Diaminoheptanedioate <=> ADP + Orthophosphate + UDP-N-acetylmuramoyl-L-alanyl-gamma-D-glutamyl-meso-2,6-diaminopimelate (R02788, EC 6.3.2.13). Catalysed by UDP-N-acetylmuramoyl-L-alanyl-D-glutamate--2,6-diaminopimelate ligase: KUV46_02170.
UDP-N-acetylmuramoyl-L-alanyl-gamma-D-glutamyl-meso-2,6-diaminopimelate => UDP-N-acetylmuramoyl-L-alanyl-D-glutamyl-6-carboxy-L-lysyl-D-alanyl-D-alanine. ATP + UDP-N-acetylmuramoyl-L-alanyl-gamma-D-glutamyl-meso-2,6-diaminopimelate + D-Alanyl-D-alanine <=> ADP + Orthophosphate + UDP-N-acetylmuramoyl-L-alanyl-D-glutamyl-6-carboxy-L-lysyl-D-alanyl-D-alanine (R04617, EC 6.3.2.10). Catalysed by UDP-N-acetylmuramoyl-tripeptide--D-alanyl-D-alanine ligase: KUV46_02165.
L-Homoserine <=> L-Aspartate 4-semialdehyde. L-Homoserine + NAD+ <=> L-Aspartate 4-semialdehyde + NADH + H+ (R01773, EC 1.1.1.3). Catalysed by homoserine dehydrogenase: KUV46_13790.
L-Homoserine <=> L-Aspartate 4-semialdehyde. L-Homoserine + NADP+ <=> L-Aspartate 4-semialdehyde + NADPH + H+ (R01775, EC 1.1.1.3). Catalysed by homoserine dehydrogenase: KUV46_13790.
